Organism: Mus musculus
Source: Rat Genome Database disease ontology annotations
Evidence codes: ISO sequence orthology

Genes annotated directly (1):
- Pde6g (phosphodiesterase 6G, cGMP-specific, rod, gamma): ISO from OMIM

Disease: retinitis pigmentosa 57
A retinitis pigmentosa that has material basis in mutation in the PDE6G gene on chromosome 17q25.3.
Identifier: DOID:0110407
Synonyms: PDE6G-RELATED DISORDERS; PDE6G retinitis pigmentosa; RP57
Parent terms: is a autosomal recessive disease; is a retinitis pigmentosa
